Pyruvate metabolism in Coraliomargarita sp. CAG:312 (metagenomic species pangenome msp_0503)
Subsystem of Gut microbiome atlas model msp_0503, a genome-scale metabolic model of Coraliomargarita sp. CAG:312 (metagenomic species pangenome msp_0503). It holds 11 reactions.
The model file names no subsystems; reactions are grouped by the subsystem or pathway that their identifiers have in BiGG, VMH, KEGG or MetaCyc, so a group may be only a fragment of its pathway.

- PPi + AMP + Phosphoenolpyruvate → ATP + Phosphate + Pyruvate + H+ in the cytosol. ATP:pyruvate,orthophosphate phosphotransferase (EC 2.7.9.1), no gene assigned.
- O2 + Phosphate + Pyruvate + 2 H+ → CO2 + H2O2 + Acetylphosphate in the cytosol. Pyruvate:oxygen 2-oxidoreductase (phosphorylating) (EC 1.2.3.3), no gene assigned.
- H2O + Acetylphosphate → Phosphate + Acetate + 2 H+ in the cytosol. Acetyl phosphate phosphohydrolase (EC 3.6.1.7), no gene assigned.
- CoA + Pyruvate → Acetyl-CoA + Formate in the cytosol. Acetyl-CoA:formate C-acetyltransferase (EC 2.3.1.54), no gene assigned.
- H2O + Acetyl-CoA → CoA + Acetate + H+ in the cytosol. Acetyl-CoA hydrolase (EC 3.1.2.1), no gene assigned.
- NAD + L-Malate ⇌ NADH + CO2 + Pyruvate in the cytosol. (S)-Malate:NADP+ oxidoreductase(oxaloacetate-decarboxylating) (EC 1.1.1.38, 1.1.1.39, 1.1.1.40, 4.1.1.3), no gene assigned.
- NADP + L-Malate ⇌ NADPH + CO2 + Pyruvate in the cytosol. (S)-Malate:NADP+ oxidoreductase(oxaloacetate-decarboxylating) (EC 1.1.1.38, 1.1.1.39, 1.1.1.40, 4.1.1.3), no gene assigned.
- Oxaloacetate + H+ → CO2 + Pyruvate in the cytosol. Oxaloacetate carboxy-lyase (EC 4.1.1.3), no gene assigned.
- CoA + Acetyl adenylate → AMP + Acetyl-CoA in the cytosol. Acetyl adenylate:CoA ligase (AMP-forming) (EC 6.2.1.1), no gene assigned.
- PPi + Acetyl adenylate → ATP + Acetate + H+ in the cytosol. Acetate:CoA ligase (AMP-forming) (EC 6.2.1.1), no gene assigned.
- H2O + (R)-S-Lactoylglutathione → GSH + H+ + D-Lactate in the cytosol. S-(2-Hydroxyacyl)glutathione hydrolase (EC 3.1.2.6), no gene assigned.